# Valine, leucine and isoleucine biosynthesis - Niallia tiangongensis
KEGG pathway ntgc00290
Organism: Niallia tiangongensis (Prokaryotes > Bacteria > Bacilli > Niallia)
Derived from the reference map by orthology, which does not show that the pathway is active here.
Class: Metabolism > Amino acid metabolism

[Valine/isoleucine biosynthesis, pyruvate => valine / 2-oxobutanoate => isoleucine (module M00019, complete in this genome)]
1. Pyruvate => (S)-2-Acetolactate. (S)-2-Acetolactate + CO2 <=> 2 Pyruvate (R00226, EC 2.2.1.6). Catalysed by acetolactate synthase I/II/III large subunit: ilvB (AB3U99_16790); acetolactate synthase I/III small subunit: ilvN (AB3U99_16785).
2. (S)-2-Acetolactate <=> 3-Hydroxy-3-methyl-2-oxobutanoic acid (R05071, EC 1.1.1.86). Catalysed by ketol-acid reductoisomerase: ilvC (AB3U99_16780).
3. 3-Hydroxy-3-methyl-2-oxobutanoic acid <=> (R)-2,3-Dihydroxy-3-methylbutanoate. (R)-2,3-Dihydroxy-3-methylbutanoate + NADP+ <=> 3-Hydroxy-3-methyl-2-oxobutanoic acid + NADPH + H+ (R04440, EC 1.1.1.86). Catalysed by ketol-acid reductoisomerase: ilvC.
- Alternative to steps 2-3: (S)-2-Acetolactate => (R)-2,3-Dihydroxy-3-methylbutanoate. (R)-2,3-Dihydroxy-3-methylbutanoate + NADP+ <=> (S)-2-Acetolactate + NADPH + H+ (R04439, EC 1.1.1.86). Catalysed by ketol-acid reductoisomerase: ilvC.
4. (R)-2,3-Dihydroxy-3-methylbutanoate => 3-Methyl-2-oxobutanoic acid. (R)-2,3-Dihydroxy-3-methylbutanoate <=> 3-Methyl-2-oxobutanoic acid + H2O (R04441, EC 4.2.1.9). Catalysed by dihydroxy-acid dehydratase: ilvD (AB3U99_01910).
5. 3-Methyl-2-oxobutanoic acid => L-Valine. L-Valine + 2-Oxoglutarate <=> 3-Methyl-2-oxobutanoic acid + L-Glutamate (R01214, EC 2.6.1.42). Catalysed by branched-chain amino acid aminotransferase: AB3U99_12310.
6. New starting compound: 2-Oxobutanoate => (S)-2-Aceto-2-hydroxybutanoate. Pyruvate + 2-Oxobutanoate <=> (S)-2-Aceto-2-hydroxybutanoate + CO2 (R08648, EC 2.2.1.6). Catalysed by acetolactate synthase I/II/III large subunit: ilvB; acetolactate synthase I/III small subunit: ilvN.
7. (S)-2-Aceto-2-hydroxybutanoate <=> (R)-3-Hydroxy-3-methyl-2-oxopentanoate (R05069, EC 1.1.1.86). Catalysed by ketol-acid reductoisomerase: ilvC.
8. (R)-3-Hydroxy-3-methyl-2-oxopentanoate <=> (R)-2,3-Dihydroxy-3-methylpentanoate. (R)-2,3-Dihydroxy-3-methylpentanoate + NADP+ <=> (R)-3-Hydroxy-3-methyl-2-oxopentanoate + NADPH + H+ (R05068, EC 1.1.1.86). Catalysed by ketol-acid reductoisomerase: ilvC.
9. (R)-2,3-Dihydroxy-3-methylpentanoate => (S)-3-Methyl-2-oxopentanoic acid. (R)-2,3-Dihydroxy-3-methylpentanoate <=> (S)-3-Methyl-2-oxopentanoic acid + H2O (R05070, EC 4.2.1.9). Catalysed by dihydroxy-acid dehydratase: ilvD.
10. (S)-3-Methyl-2-oxopentanoic acid => L-Isoleucine. L-Isoleucine + 2-Oxoglutarate <=> (S)-3-Methyl-2-oxopentanoic acid + L-Glutamate (R02199, EC 2.6.1.42). Catalysed by branched-chain amino acid aminotransferase: AB3U99_12310.

[Leucine biosynthesis, 2-oxoisovalerate => 2-oxoisocaproate (module M00432, complete in this genome)]
1. 3-Methyl-2-oxobutanoic acid + Acetyl-CoA => alpha-Isopropylmalate. alpha-Isopropylmalate + CoA <=> Acetyl-CoA + 3-Methyl-2-oxobutanoic acid + H2O (R01213, EC 2.3.3.13). Catalysed by 2-isopropylmalate synthase: AB3U99_16775.
2. alpha-Isopropylmalate <=> (2R,3S)-3-Isopropylmalate. alpha-Isopropylmalate <=> 2-Isopropylmaleate + H2O (R03968, EC 4.2.1.33). Catalysed by 3-isopropylmalate/(R)-2-methylmalate dehydratase large subunit: leuC (AB3U99_16765); 3-isopropylmalate/(R)-2-methylmalate dehydratase small subunit: leuD (AB3U99_16760). Then: (2R,3S)-3-Isopropylmalate <=> 2-Isopropylmaleate + H2O (R04001, EC 4.2.1.33). Catalysed by 3-isopropylmalate/(R)-2-methylmalate dehydratase large subunit: leuC; 3-isopropylmalate/(R)-2-methylmalate dehydratase small subunit: leuD.
3. (2R,3S)-3-Isopropylmalate => 4-Methyl-2-oxopentanoate. (2R,3S)-3-Isopropylmalate + NAD+ <=> (2S)-2-Isopropyl-3-oxosuccinate + NADH + H+ (R04426, EC 1.1.1.85). Catalysed by 3-isopropylmalate dehydrogenase: leuB (AB3U99_16770). Then: 4-Methyl-2-oxopentanoate + CO2 <=> (2S)-2-Isopropyl-3-oxosuccinate (R01652). Non-enzymatic.

[Isoleucine biosynthesis, pyruvate => 2-oxobutanoate (module M00535, partly present)]
1. Pyruvate => (R)-2-Methylmalate. Reaction R07399. No gene is listed for this step.
2. (R)-2-Methylmalate => 2-Methylmaleate. (R)-2-Methylmalate <=> 2-Methylmaleate + H2O (R03896, EC 4.2.1.35). Catalysed by 3-isopropylmalate/(R)-2-methylmalate dehydratase large subunit: leuC; 3-isopropylmalate/(R)-2-methylmalate dehydratase small subunit: leuD.
3. 2-Methylmaleate => D-erythro-3-Methylmalate. 2-Methylmaleate + H2O <=> D-erythro-3-Methylmalate (R03898, EC 4.2.1.35). Catalysed by 3-isopropylmalate/(R)-2-methylmalate dehydratase large subunit: leuC; 3-isopropylmalate/(R)-2-methylmalate dehydratase small subunit: leuD.
4. D-erythro-3-Methylmalate => 2-Oxobutanoate. 2-Oxobutanoate + CO2 + NADH + H+ <=> D-erythro-3-Methylmalate + NAD+ (R00994, EC 1.1.1.85). Catalysed by 3-isopropylmalate dehydrogenase: leuB.

[Further reactions]
- L-Threonine => 2-Oxobutanoate. L-Threonine <=> 2-Oxobutanoate + Ammonia (R00996, EC 4.3.1.19). Catalysed by threonine dehydratase: ilvA (AB3U99_13985), eutB (AB3U99_20400).
- L-Leucine <=> 4-Methyl-2-oxopentanoate. L-Leucine + 2-Oxoglutarate <=> 4-Methyl-2-oxopentanoate + L-Glutamate (R01090, EC 2.6.1.42). Catalysed by branched-chain amino acid aminotransferase: AB3U99_12310.

[Modules complete in this genome]
- Valine/isoleucine biosynthesis, pyruvate => valine / 2-oxobutanoate => isoleucine (M00019)
- Isoleucine biosynthesis, threonine => 2-oxobutanoate => isoleucine (M00570)
- Leucine biosynthesis, 2-oxoisovalerate => 2-oxoisocaproate (M00432)
